Organism: Davidia involucrata
Source: MapMan bin assignment (PLAZA 5.0)

Genes assigned to this bin (3):
- Dinv16039
- Dinv22018
- Dinv44891

MapMan bin: Coenzyme metabolism > tetrapyrrol biosynthesis > 5-aminolevulinic acid formation > glutamyl-tRNA reductase
Identifier: 7.12.1.2
Parent bin: Coenzyme metabolism > tetrapyrrol biosynthesis > 5-aminolevulinic acid formation
